# Riboflavin metabolism - Acidimicrobium ferrooxidans
KEGG pathway afo00740
Organism: Acidimicrobium ferrooxidans (Prokaryotes > Bacteria > Actinomycetota > Acidimicrobium)
Derived from the reference map by orthology, which does not show that the pathway is active here.
Class: Metabolism > Metabolism of cofactors and vitamins

[Riboflavin biosynthesis, plants and bacteria, GTP => riboflavin/FMN/FAD (module M00125, partly present)]
1. GTP => 2,5-Diamino-6-(5-phospho-D-ribosylamino)pyrimidin-4(3H)-one. GTP + 4 H2O <=> Formate + 2,5-Diamino-6-(5-phospho-D-ribosylamino)pyrimidin-4(3H)-one + 2 Orthophosphate (R00425, EC 3.5.4.25). Catalysed by 3,4-dihydroxy 2-butanone 4-phosphate synthase / GTP cyclohydrolase II: Afer_1683.
2. 2,5-Diamino-6-(5-phospho-D-ribosylamino)pyrimidin-4(3H)-one => 5-Amino-6-(5'-phosphoribosylamino)uracil. 2,5-Diamino-6-(5-phospho-D-ribosylamino)pyrimidin-4(3H)-one + H2O <=> 5-Amino-6-(5'-phosphoribosylamino)uracil + Ammonia (R03459, EC 3.5.4.26). Catalysed by diaminohydroxyphosphoribosylaminopyrimidine deaminase / 5-amino-6-(5-phosphoribosylamino)uracil reductase: Afer_1685.
3. 5-Amino-6-(5'-phosphoribosylamino)uracil => 5-Amino-6-(5'-phospho-D-ribitylamino)uracil. 5-Amino-6-(5'-phospho-D-ribitylamino)uracil + NADP+ <=> 5-Amino-6-(5'-phosphoribosylamino)uracil + NADPH + H+ (R03458, EC 1.1.1.193). Catalysed by diaminohydroxyphosphoribosylaminopyrimidine deaminase / 5-amino-6-(5-phosphoribosylamino)uracil reductase: Afer_1685.
4. 5-Amino-6-(5'-phospho-D-ribitylamino)uracil => 5-Amino-6-(1-D-ribitylamino)uracil. Reaction R07280. No gene is listed for this step.
5. New starting compound: D-Ribulose 5-phosphate => L-3,4-Dihydroxybutan-2-one 4-phosphate. D-Ribulose 5-phosphate <=> L-3,4-Dihydroxybutan-2-one 4-phosphate + Formate (R07281, EC 4.1.99.12). Catalysed by 3,4-dihydroxy 2-butanone 4-phosphate synthase / GTP cyclohydrolase II: Afer_1683.
6. 5-Amino-6-(1-D-ribitylamino)uracil + L-3,4-Dihydroxybutan-2-one 4-phosphate => 6,7-Dimethyl-8-(D-ribityl)lumazine. 5-Amino-6-(1-D-ribitylamino)uracil + L-3,4-Dihydroxybutan-2-one 4-phosphate <=> 6,7-Dimethyl-8-(D-ribityl)lumazine + 2 H2O + Orthophosphate (R04457, EC 2.5.1.78). Catalysed by 6,7-dimethyl-8-ribityllumazine synthase: Afer_1682.
7. 6,7-Dimethyl-8-(D-ribityl)lumazine => Riboflavin. 2 6,7-Dimethyl-8-(D-ribityl)lumazine <=> Riboflavin + 5-Amino-6-(1-D-ribitylamino)uracil (R00066, EC 2.5.1.9). Catalysed by riboflavin synthase: Afer_1684.
8. Riboflavin => FMN. ATP + Riboflavin <=> ADP + FMN (R00549, EC 2.7.1.26). Catalysed by riboflavin kinase / FMN adenylyltransferase: Afer_0641.
9. FMN => FAD. ATP + FMN <=> Diphosphate + FAD (R00161, EC 2.7.7.2). Catalysed by riboflavin kinase / FMN adenylyltransferase: Afer_0641.

[Further reactions]
Reduced FMN => Dimethylbenzimidazole. Reduced FMN + Oxygen <=> Dimethylbenzimidazole + D-Erythrose 4-phosphate + H2O (R09083, EC 1.13.11.79). Catalysed by 5,6-dimethylbenzimidazole synthase: Afer_0271.

[Compounds on the reference map, across all species]
FAD; GTP; FMN; D-Ribulose 5-phosphate; Dimethylallyl diphosphate; Riboflavin; Ribitol; Reduced riboflavin; 5-Amino-6-(5'-phosphoribosylamino)uracil; 2,5-Diamino-6-(5-phospho-D-ribosylamino)pyrimidin-4(3H)-one; FADH2; Prenol; Lumichrome; Reduced FMN; Dimethylbenzimidazole; 6,7-Dimethyl-8-(D-ribityl)lumazine; 5-Amino-6-(5'-phospho-D-ribitylamino)uracil; 5-Amino-6-(1-D-ribitylamino)uracil; 7-Hydroxy-6-methyl-8-ribityllumazine; L-3,4-Dihydroxybutan-2-one 4-phosphate; 2-Amino-5-formylamino-6-(5-phospho-D-ribosylamino)pyrimidin-4(3H)-one; 2,5-Diamino-6-(5-phospho-D-ribitylamino)pyrimidin-4(3H)-one; Dimethylallyl phosphate; Prenylated FMNH2

[Related pathways]
Pentose phosphate pathway; Pentose and glucuronate interconversions; Purine metabolism; Porphyrin metabolism; Terpenoid backbone biosynthesis
